Vitamin B12 metabolism in Campylobacter fetus subsp venerealis NCTC 10354
Subsystem of AGORA2 Campylobacter fetus subsp venerealis NCTC 10354, a genome-scale metabolic model of Campylobacter fetus subsp venerealis NCTC 10354, version 2.01. It holds 10 reactions and 1 gene.

- ATP + Cobinamide + proton <=> Adenosyl cobinamide + triphosphate(5-) in the cytosol. Cobinamide adenyltransferase (EC 2.5.1.17), no gene assigned.
- Adenosyl cobinamide + ATP => Adenosyl cobinamide phosphate + ADP + proton in the cytosol. Adenosyl cobinamide kinase (EC 2.7.1.156), no gene assigned.
- Adenosyl cobinamide phosphate + GTP + proton => Adenosine-GDP-cobinamide + Diphosphate in the cytosol. Adenosyl cobinamide phosphate guanyltransferase (EC 2.7.1.156), no gene assigned.
- Adenosine-GDP-cobinamide + N1-(alpha-D-ribosyl)-5,6-dimethylbenzimidazole => Adenosylcobalamin + GMP + proton in the cytosol. Adenosylcobalamin 5-phosphate synthase (EC 3.1.3.73), no gene assigned.
- 2 S-Adenosyl-L-methionine + Coproporphyrinogen III => 2 Carbon dioxide + 2 5-Deoxyadenosine + 2 L-methionine + Protoporphyrinogen IX in the cytosol. Oxygen Independent coproporphyrinogen-III oxidase (EC 1.3.99.22), encoded by CFV354_RS08435.
- 3 Fumarate + Protoporphyrinogen IX => Protoporphyrin + 3 Succinate in the cytosol. protoporphyrinogen oxidase (anaerobic) (EC 1.3.3.4), no gene assigned.
- N1-(5-Phospho-alpha-D-ribosyl)-5,6-dimethylbenzimidazole + Water => hydrogenphosphate + N1-(alpha-D-ribosyl)-5,6-dimethylbenzimidazole in the cytosol. alpha-ribazole 5-phosphate phosphatase (EC 3.1.3.-), no gene assigned.
- 2 S-Adenosyl-L-methionine + Uroporphyrinogen III => 2 S-Adenosyl-L-homocysteine + dihydrosirohydrochlorin + proton in the cytosol. uroporphyrinogen methyltransferase (EC 2.1.1.107), no gene assigned.
- dihydrosirohydrochlorin + Nicotinamide adenine dinucleotide => proton + Nicotinamide adenine dinucleotide - reduced + sirohydrochlorin in the cytosol. sirohydrochlorin dehydrogenase (NAD) (EC 1.3.1.76, 2.1.1.107), no gene assigned.
- Fe2+ + sirohydrochlorin => 3 proton + Siroheme in the cytosol. sirohydrochlorin ferrochelatase (EC 2.1.1.107, 1.3.1.76, 4.99.1.4), no gene assigned.